Organism: Siccibacter colletis YSD YN2, genome GCF_025914095.1 (Gammaproteobacteria); 6 of 6 orthologous groups of one pathway present.

- RnfA, Na+-translocating ferredoxin:NAD+ oxidoreductase RNF, RnfA subunit (COG4657; EC 7.2.1.2): KFZ77_RS08490 (WP_031522508.1, 193 aa)
- RnfB, Na+-translocating ferredoxin:NAD+ oxidoreductase RNF, RnfB subunit (COG2878; EC 7.2.1.2): KFZ77_RS08485 (WP_031522506.1, 192 aa)
- RnfC, Na+-translocating ferredoxin:NAD+ oxidoreductase  RNF, RnfC subunit (COG4656; EC 7.2.1.2): KFZ77_RS08480 (WP_264385979.1, 807 aa)
- RnfD, Na+-translocating ferredoxin:NAD+ oxidoreductase  RNF, RnfD subunit (COG4658; EC 7.2.1.2): KFZ77_RS08475 (WP_264385978.1, 350 aa)
- RnfE, Na+-translocating ferredoxin:NAD+ oxidoreductase  RNF, RnfE subunit (COG4660; EC 7.2.1.2): KFZ77_RS08465 (WP_264385977.1, 229 aa)
- RnfG, Na+-translocating ferredoxin:NAD+ oxidoreductase RNF, RnfG subunit (COG4659; EC 7.2.1.2): KFZ77_RS08470 (WP_264386167.1, 206 aa)

Pathway or system: Na+-translocating Fd:NADH oxidoreductase.
